EMBL GEMs Janibacter terrae NBRC 107853: Pyrimidine metabolism
Organism: Janibacter terrae NBRC 107853
3 reactions and 2 genes.
The model file names no subsystems; reactions are grouped by the subsystem or pathway that their identifiers have in BiGG, VMH, KEGG or MetaCyc, so a group may be only a fragment of its pathway.

- DCMP + H+ + H2O ⇌ DUMP + Ammonium in the cytosol. DCMP deaminase (EC 3.5.4.12), encoded by WP_068325843.1.
- CTP + H+ + H2O → Ammonium + UTP in the cytosol. DCTP deaminase (EC 3.5.4.13), encoded by WP_068328965.1.
- ITP + Uridine → H+ + IDP + UMP in the cytosol. Uridine kinase (ITP:Uridine) (EC 2.7.1.48), no gene assigned.

Genes: WP_068325843.1, WP_068328965.1